Organism: Populus trichocarpa
Source: PlantGSEA

Genes (1):
Potri.006G225100

Gene set: KEGG_GERANYLGERANYL_TRANSFERASE_TYPE-2_SUBUNIT_ALPHA
geranylgeranyl transferase type-2 subunit alpha
